# Lipid metabolism > fatty acid biosynthesis > acetyl-CoA generation > plastidial pyruvate kinase

Organism: Populus trichocarpa
Source: MapMan bin assignment (PLAZA 5.0)

Genes assigned to this bin (7):
- LOC18096940 (pyruvate kinase isozyme G, chloroplastic)
- LOC7469653 (pyruvate kinase isozyme A, chloroplastic)
- LOC7470762 (pyruvate kinase isozyme A, chloroplastic)
- LOC7473440 (pyruvate kinase isozyme A, chloroplastic)
- LOC7489798 (plastidial pyruvate kinase 2)
- LOC7496010 (pyruvate kinase isozyme G, chloroplastic)
- LOC7498049 (pyruvate kinase isozyme A, chloroplastic)

Identifier: 5.1.2.1
Parent bin: Lipid metabolism > fatty acid biosynthesis > acetyl-CoA generation
